A KEGG organism pathway
Organism: Blautia hansenii (Prokaryotes > Bacteria > Clostridia > Blautia)
Genes are placed on KEGG's reference pathway by orthology. The organism may not use every step.

Genes:
* CGC63_00200: sialidase [K01186; EC 3.2.1.18]
* CGC63_00050: beta-galactosidase [K01190; EC 3.2.1.23]
* CGC63_01500: glycoside hydrolase family 2 [K01190; EC 3.2.1.23]
* CGC63_11925: beta-galactosidase [K01190; EC 3.2.1.23]
* CGC63_12615: beta-galactosidase [K01190; EC 3.2.1.23]
* CGC63_13210: beta-galactosidase [K01190; EC 3.2.1.23]
* CGC63_14660: beta-N-acetylhexosaminidase [K12373; EC 3.2.1.52]
* CGC63_08285: alpha-mannosidase [K01191; EC 3.2.1.24]
* CGC63_15000: alpha-mannosidase [K01191; EC 3.2.1.24]
* CGC63_14830: alpha-L-fucosidase [K01206; EC 3.2.1.51]
* CGC63_05550: hypothetical protein [K15923; EC 3.2.1.51]
* CGC63_14865: hypothetical protein [K15923; EC 3.2.1.51]

This pathway is Other glycan degradation - Blautia hansenii.
KEGG pathway bhan00511
Class: Metabolism > Glycan biosynthesis and metabolism
